# Chromatin organisation > nucleosome remodeling > ISWI chromatin remodeling complexes > ISWI-CDD complex

Organism: Pisum sativum
Source: MapMan bin assignment (PLAZA 5.0)

Chromatin organisation > nucleosome remodeling > ISWI chromatin remodeling complexes > ISWI-CDD complex > component DDR (4):
Psat1g061600, Psat4g054320, Psat5g026320, Psat1g013040

Chromatin organisation > nucleosome remodeling > ISWI chromatin remodeling complexes > ISWI-CDD complex > component DDW (1):
Psat7g041880

Identifier: 12.4.2.4
Parent bin: Chromatin organisation > nucleosome remodeling > ISWI chromatin remodeling complexes
Child terms with annotated genes: Chromatin organisation > nucleosome remodeling > ISWI chromatin remodeling complexes > ISWI-CDD complex > component DDR (4); Chromatin organisation > nucleosome remodeling > ISWI chromatin remodeling complexes > ISWI-CDD complex > component DDW (1)
